D-xylose degradation I

Organism: Zea mays HP301
Source: MaizeGDB_E2P2_HP301 E2P2 pathway table (computationally predicted pathway/genome database)

Identifier: XYLCAT-PWY
Synonyms: D-xylose catabolism
Pathway class: D-xylose Degradation
Linked pathways: D-xylulose 5-phosphate -> pentose phosphate pathway (non-oxidative branch)
Evidence in the reference record: experimental

Reactions in order:
1. α-D-xylopyranose <=> α-D-xylulofuranose (EC 5.3.1.5; XYLISOM-RXN)
   enzyme: xylose isomerase, encoded by Zm00027ab059630, Zm00027ab059640, Zm00027ab104150, Zm00027ab111530, Zm00027ab139010, Zm00027ab335010, Zm00027ab352040, Zm00027ab352050, Zm00027ab376360, Zm00027ab384210
2. D-xylulose + ATP => H+ + D-xylulose 5-phosphate + ADP (EC 2.7.1.17; XYLULOKIN-RXN)
   enzyme: xylulokinase, encoded by Zm00027ab110370

Genes (11): Zm00027ab059630, Zm00027ab059640, Zm00027ab104150, Zm00027ab111530, Zm00027ab139010, Zm00027ab335010, Zm00027ab352040, Zm00027ab352050, Zm00027ab376360, Zm00027ab384210, Zm00027ab110370
